# RNA processing > RNA surveillance > exosome complex > associated co-factor activities > Nuclear Exosome Targeting (NEXT) activation complex > component RBM7

Organism: Chara braunii
Source: MapMan bin assignment (PLAZA 5.0)

Genes assigned to this bin (1):
- CBR_g955

Identifier: 16.4.1.2.3.2
Parent bin: RNA processing > RNA surveillance > exosome complex > associated co-factor activities > Nuclear Exosome Targeting (NEXT) activation complex
